Glycine biosynthesis in Glycomyces paridis

Class: Amino-acid biosynthesis. Proteins placed by automatic annotation (unreviewed entries).

Sub-pathway: glycine from L-serine
Step 1 of 1: glycine hydroxymethyltransferase (EC 2.1.2.1). Genes: glyA (E9998_13460, A0A4S8PCE1)
  (6R)-5,10-methylene-5,6,7,8-tetrahydrofolate + glycine + H2O = (6S)-5,6,7,8-tetrahydrofolate + L-serine [RHEA:15481]
